Organism: Sneathiella chungangensis. Proteins placed by automatic annotation (unreviewed entries).

Sub-pathway: isocitrate from oxaloacetate
Step 1 of 2: citrate synthase (unknown stereospecificity) (EC 2.3.3.16); citrate (Si)-synthase (EC 2.3.3.1). Genes: gltA (GQF03_01365, A0A845M9P0)
  oxaloacetate + acetyl-CoA + H2O = citrate + CoA + H(+) [RHEA:16845]
Step 2 of 2: aconitate hydratase (EC 4.2.1.3); 2-methylisocitrate dehydratase (EC 4.2.1.99). Genes: acnA (GQF03_15500, A0A845MJC9)
  citrate = D-threo-isocitrate [RHEA:10336]
  (2S,3R)-3-hydroxybutane-1,2,3-tricarboxylate = 2-methyl-cis-aconitate + H2O [RHEA:17941]

Sub-pathway: succinate from succinyl-CoA (ligase route)
Step 1 of 1: succinate--CoA ligase (ADP-forming) (EC 6.2.1.5); succinate--CoA ligase (GDP-forming) (EC 6.2.1.4). Genes: sucD (GQF03_15310, A0A845MLU7)
  succinate + ATP + CoA = succinyl-CoA + ADP + phosphate [RHEA:17661]
  GTP + succinate + CoA = succinyl-CoA + GDP + phosphate [RHEA:22120]
Step 1 of 1: succinate--CoA ligase (ADP-forming) (EC 6.2.1.5); succinate--CoA ligase (GDP-forming) (EC 6.2.1.4); malate--CoA ligase (EC 6.2.1.9). Genes: sucC (GQF03_15315, A0A845MJ74)
  succinate + ATP + CoA = succinyl-CoA + ADP + phosphate [RHEA:17661]
  GTP + succinate + CoA = succinyl-CoA + GDP + phosphate [RHEA:22120]
  (S)-malate + ATP + CoA = (S)-malyl-CoA + ADP + phosphate [RHEA:26193]

Sub-pathway: fumarate from succinate (eukaryal route)
Step 1 of 1: succinate dehydrogenase (EC 1.3.5.1). Genes: sdhB (GQF03_15345, A0A845MIY0), GQF03_15350 (A0A845MJA4)
  a quinone + succinate = fumarate + a quinol [RHEA:40523]

Sub-pathway: (S)-malate from fumarate
Step 1 of 1: fumarate hydratase (EC 4.2.1.2). Genes: fumC (GQF03_18330, A0A845MNH3)
  (S)-malate = fumarate + H2O [RHEA:12460]

Not placed at a step:
Other members. Genes: sdhD (GQF03_15355, A0A845MI54)

Pathway: tricarboxylic acid cycle (carbohydrate metabolism) in Sneathiella chungangensis.
